Organism: Rattus norvegicus (translated from human by orthology)
Evidence: text mining, prediction, high-throughput screens or automatic expansion of pathway diagrams; not curated as such by hand

Text-mined or predicted regulation:
1. Phosphorylation at Thr806 by Prkdc [KEA; PMID 17570479]

Target: Svil
Identifier: F1M155